Organism: Helianthus annuus
Source: MapMan bin assignment (PLAZA 5.0)

Genes assigned to this bin (6):
HanXRQChr13g0396541, HanXRQChr09g0270021, HanXRQChr09g0269991, HanXRQChr10g0279341, HanXRQChr09g0270051, HanXRQChr15g0496021

MapMan bin: Redox homeostasis > ascorbate-based redox regulation > ascorbate metabolism > L-gulose and D-gluconorate biosynthesis pathways > L-gulono-1,4-lactone oxidase (GULLO)
Identifier: 10.5.6.2.1
Parent bin: Redox homeostasis > ascorbate-based redox regulation > ascorbate metabolism > L-gulose and D-gluconorate biosynthesis pathways
